# IGLV1-40
Organism: Homo sapiens
Evidence: text mining, prediction, high-throughput screens or automatic expansion of pathway diagrams; not curated as such by hand
Identifier: P01703
Protein name: Immunoglobulin lambda variable 1-40

Text-mined or predicted regulation:
1. Transcription factors without a cited paper, each regulates transcription of IGLV1-40: CTCF, EGR1, TAL1, ZNF263 [PAZAR, DoRothEA confidence D]

Intercellular roles and location: cell surface, ecm, extracellular, plasma membrane, secreted